Organism: Rattus norvegicus (translated from human by orthology)

Regulation collected from pathway and interaction resources:
A6J4J4 acts on [this gene product] [SPIKE; PMID 17525332]
Signalling regulators without a cited paper, each acts on [this gene product]: Cdk2 [HPRD, PhosphoSite, iPTMnet]; Chek1 [PhosphoSite, iPTMnet]
A0A0G2JSI8 regulates transcription of [this gene product] [HTRIdb; PMID 20610535]
Foxp3 regulates transcription of [this gene product] [HTRIdb; PMID 20554955]
Binding partners, no direction known: Chd8 [HINT, Lit-BM-17; PMID 20453063, 24705355]

Target: Chd7
Identifier: D3ZAP7